N-acetylmuramate degradation in Armatimonas rosea

Class: Amino-sugar metabolism. Proteins placed by automatic annotation (unreviewed entries).

Member: N-acetylmuramic acid 6-phosphate etherase (EC 4.2.1.126). Genes: murQ (HNQ39_003534, A0A7W9W6S0)
  N-acetyl-D-muramate 6-phosphate + H2O = N-acetyl-D-glucosamine 6-phosphate + (R)-lactate [RHEA:26410]
